Isopentenyl diphosphate biosynthesis via DXP pathway in Mycobacterium intermedium

Class: Isoprenoid biosynthesis. Proteins placed by automatic annotation (unreviewed entries).

Sub-pathway: isopentenyl diphosphate from 1-deoxy-D-xylulose 5-phosphate
Step 1 of 6: 1-deoxy-D-xylulose-5-phosphate reductoisomerase (EC 1.1.1.267). Genes: dxr (BST27_20935, A0A1E3SHV0)
  2-C-methyl-D-erythritol 4-phosphate + NADP(+) = 1-deoxy-D-xylulose 5-phosphate + NADPH + H(+) [RHEA:13717]
Step 2 of 6: 2-C-methyl-D-erythritol 4-phosphate cytidylyltransferase (EC 2.7.7.60). Genes: ispD (BST27_12165, A0A1E3SFY8)
  2-C-methyl-D-erythritol 4-phosphate + CTP + H(+) = 4-CDP-2-C-methyl-D-erythritol + diphosphate [RHEA:13429]
Step 3 of 6: 4-(cytidine 5'-diphospho)-2-C-methyl-D-erythritol kinase (EC 2.7.1.148). Genes: ispE (BST27_17660, A0A1E3SH55)
  4-CDP-2-C-methyl-D-erythritol + ATP = 4-CDP-2-C-methyl-D-erythritol 2-phosphate + ADP + H(+) [RHEA:18437]
Step 4 of 6: 2-C-methyl-D-erythritol 2,4-cyclodiphosphate synthase (EC 4.6.1.12). Genes: ispF (BST27_12170, A0A1E3SEH9)
  4-CDP-2-C-methyl-D-erythritol 2-phosphate = 2-C-methyl-D-erythritol 2,4-cyclic diphosphate + CMP [RHEA:23864]
Step 5 of 6: (E)-4-hydroxy-3-methylbut-2-enyl-diphosphate synthase (flavodoxin) (EC 1.17.7.3). Genes: ispG (BST27_20945, A0A1E3SHX9)
  (2E)-4-hydroxy-3-methylbut-2-enyl diphosphate + oxidized [flavodoxin] + H2O + 2 H(+) = 2-C-methyl-D-erythritol 2,4-cyclic diphosphate + reduced [flavodoxin] [RHEA:43604]
Step 6 of 6: 4-hydroxy-3-methylbut-2-enyl diphosphate reductase (EC 1.17.7.4). Genes: ispH (BST27_21485, A0A1E3S9L2)
  dimethylallyl diphosphate + 2 oxidized [2Fe-2S]-[ferredoxin] + H2O = (2E)-4-hydroxy-3-methylbut-2-enyl diphosphate + 2 reduced [2Fe-2S]-[ferredoxin] + 2 H(+) [RHEA:24825]
  isopentenyl diphosphate + 2 oxidized [2Fe-2S]-[ferredoxin] + H2O = (2E)-4-hydroxy-3-methylbut-2-enyl diphosphate + 2 reduced [2Fe-2S]-[ferredoxin] + 2 H(+) [RHEA:24488]
